A KEGG organism pathway
Organism: Streptomyces liangshanensis (Prokaryotes > Bacteria > Actinomycetota > Streptomyces)
Genes are placed on KEGG's reference pathway by orthology. The organism may not use every step.

## Reactions
* Daidzin => Daidzein. Daidzin + H2O <=> Daidzein + beta-D-Glucose (R13051, EC 3.2.1.21). Catalysed by beta-glucosidase: HA039_07480, HA039_09375, HA039_24250, HA039_31145; beta-glucosidase: HA039_00790, HA039_03175.
* Genistin => Genistein. Genistin + H2O <=> Genistein + beta-D-Glucose (R13052, EC 3.2.1.21). Catalysed by beta-glucosidase: HA039_07480, HA039_09375, HA039_24250, HA039_31145; beta-glucosidase: HA039_00790, HA039_03175.
* Rutin => Isoquercitrin. Rutin + H2O <=> Isoquercitrin + beta-L-Rhamnose (R13063, EC 3.2.1.40). Catalysed by alpha-L-rhamnosidase: HA039_07160.
* Isoquercitrin => Quercetin. Isoquercitrin + H2O <=> Quercetin + beta-D-Glucose (R13065, EC 3.2.1.21). Catalysed by beta-glucosidase: HA039_07480, HA039_09375, HA039_24250, HA039_31145; beta-glucosidase: HA039_00790, HA039_03175.
* Naringin => Naringenin 7-O-beta-D-glucoside. Naringin + H2O <=> Naringenin 7-O-beta-D-glucoside + beta-L-Rhamnose (R13064, EC 3.2.1.40). Catalysed by alpha-L-rhamnosidase: HA039_07160.
* Naringenin 7-O-beta-D-glucoside => Naringenin. Naringenin 7-O-beta-D-glucoside + H2O <=> Naringenin + beta-D-Glucose (R13081, EC 3.2.1.21). Catalysed by beta-glucosidase: HA039_07480, HA039_09375, HA039_24250, HA039_31145; beta-glucosidase: HA039_00790, HA039_03175.

Name of this pathway: Degradation of flavonoids - Streptomyces liangshanensis
KEGG pathway slia00946
Class: Metabolism > Biosynthesis of other secondary metabolites

Flavonoids are polyphenolic compounds with the C6-C3-C6 skeleton structure. Natural flavonoids, including their O-glycoside and C-glycoside forms, are synthesized as plant secondary metabolites and thus ubiquitously found in foods of plant origin. Because of the potential health benefits of dietary flavonoids, there has been much interest in characterizing the involvement of gut microbiome and identifying key metabolites and their interactions. For example, equol metabolized from soy products is known to have estrogenic activity.
